A KEGG organism pathway
Organism: Corynebacterium ureicelerivorans (Prokaryotes > Bacteria > Actinomycetota > Corynebacterium)
Derived from the reference map by orthology, which does not show that the pathway is active here.

Genes
  CUREI_07625: ribonuclease III [K03685; EC 3.1.26.3]
  CUREI_09090: oligoribonuclease [K13288; EC 3.1.-.-]

This pathway is Ribosome biogenesis in eukaryotes - Corynebacterium ureicelerivorans.
KEGG pathway cuv03008
Class: Genetic Information Processing > Translation
